Organism: Rugosibacter aromaticivorans. Proteins placed by automatic annotation (unreviewed entries).

Sub-pathway: protoheme from protoporphyrin-IX
Step 1 of 1: protoporphyrin ferrochelatase (EC 4.98.1.1); coproporphyrin ferrochelatase (EC 4.99.1.9). Genes: hemH (PG1C_11730, A0A0C5JAG4)
  heme b + 2 H(+) = protoporphyrin IX + Fe(2+) [RHEA:22584]
  Fe-coproporphyrin III + 2 H(+) = coproporphyrin III + Fe(2+) [RHEA:49572]

Not placed at a step:
Other members. Genes: PG1C_06145 (A0A0C5IZG7)

Pathway: protoheme biosynthesis (porphyrin-containing compound metabolism) in Rugosibacter aromaticivorans.
